L-proline biosynthesis in Corynebacterium variabile

Class: Amino-acid biosynthesis. Proteins placed by automatic annotation (unreviewed entries).

Sub-pathway: L-glutamate 5-semialdehyde from L-glutamate
Step 1 of 2: glutamate 5-kinase (EC 2.7.2.11). Genes: proB (CVAR292_01013, A0A0X2NLR4)
  L-glutamate + ATP = L-glutamyl 5-phosphate + ADP [RHEA:14877]
Step 2 of 2: glutamate-5-semialdehyde dehydrogenase (EC 1.2.1.41). Genes: proA (CVAR292_01014, A0A0X2NJK6)
  L-glutamate 5-semialdehyde + phosphate + NADP(+) = L-glutamyl 5-phosphate + NADPH + H(+) [RHEA:19541]

Sub-pathway: L-proline from L-glutamate 5-semialdehyde
Step 1 of 1: pyrroline-5-carboxylate reductase (EC 1.5.1.2). Genes: proC (CVAR292_02525, A0A0X2NNS9)
  L-proline + NAD(+) = (S)-1-pyrroline-5-carboxylate + NADH + 2 H(+) [RHEA:14105]
  L-proline + NADP(+) = (S)-1-pyrroline-5-carboxylate + NADPH + 2 H(+) [RHEA:14109]
